Histidine biosynthesis in Candidatus Fervidibacter sacchari PD1

Genome GCF_030520105.1 (Other_Bacteria); 9 of 11 orthologous groups present.

- PrsA, Phosphoribosylpyrophosphate synthetase (COG0462; EC 2.7.6.1): Q2T83_RS00215 (WP_018196861.1, 319 aa)
- HisG, ATP phosphoribosyltransferase (COG0040; EC 2.4.2.17): Q2T83_RS04145 (WP_259096538.1, 293 aa), Q2T83_RS09660 (WP_259099651.1, 211 aa)
- HisI1, Phosphoribosyl-AMP cyclohydrolase (COG0139; EC 3.5.4.19): Q2T83_RS08530 (WP_259100990.1, 135 aa)
- HisA, Phosphoribosylformimino-5-aminoimidazole carboxamide ribonucleotide (ProFAR) isomerase (COG0106; EC 5.3.1.16): Q2T83_RS00915 (WP_259100447.1, 260 aa)
- HisF, Imidazole glycerol-phosphate, synthase subunit (COG0107; EC 4.3.2.10): Q2T83_RS15260 (WP_259092506.1, 268 aa)
- HisH, Imidazole glycerol-phosphate synthase, glutamine amidotransferase subunit (COG0118; EC 4.3.2.10): Q2T83_RS13855 (WP_259096397.1, 202 aa)
- HisB2, Imidazole glycerol-phosphate dehydratase (COG0131; EC 4.2.1.19): Q2T83_RS14940 (WP_259092331.1, 196 aa)
- HIS2, Histidinol phosphatase, PHP family (COG1387; EC 3.1.3.15): Q2T83_RS06125 (WP_259094911.1, 260 aa), Q2T83_RS15200 (WP_259092464.1, 570 aa)
- HisD, Histidinol dehydrogenase (COG0141; EC 1.1.1.23): Q2T83_RS12770 (WP_259095916.1, 441 aa)
Not found in this genome: HisI2 (COG0140), HisB1/GmhB (COG0241)
